# Pinene, camphor and geraniol degradation - Mycobacterium lentiflavum
KEGG pathway mlw00907
Organism: Mycobacterium lentiflavum (Prokaryotes > Bacteria > Actinomycetota > Mycobacterium)
Projected from a reference pathway through KEGG orthologs, so not all of it need apply to this organism.
Class: Metabolism > Metabolism of terpenoids and polyketides

[Reactions]
  3-Hydroxy-3-(4-methylpent-3-en-1-yl)glutaryl-CoA => 7-Methyl-3-oxo-6-octenoyl-CoA. 3-Hydroxy-3-(4-methylpent-3-en-1-yl)glutaryl-CoA <=> 7-Methyl-3-oxo-6-octenoyl-CoA + Acetate (R08090, EC 4.1.3.4). Catalysed by hydroxymethylglutaryl-CoA lyase: MJO58_07150.
  7-Methyl-3-oxo-6-octenoyl-CoA => 5-Methylhex-4-enoyl-CoA. 7-Methyl-3-oxo-6-octenoyl-CoA + CoA <=> 5-Methylhex-4-enoyl-CoA + Acetyl-CoA (R08091, EC 2.3.1.16). Catalysed by acetyl-CoA acyltransferase: MJO58_06420, MJO58_09445, MJO58_21185, MJO58_23680, MJO58_24955, MJO58_25015.
  (2E)-5-Methylhexa-2,4-dienoyl-CoA => 3-Hydroxy-5-methylhex-4-enoyl-CoA. (2E)-5-Methylhexa-2,4-dienoyl-CoA + H2O <=> 3-Hydroxy-5-methylhex-4-enoyl-CoA (R08093, EC 4.2.1.17). Catalysed by enoyl-CoA hydratase: MJO58_11400, MJO58_19255, MJO58_21590; 3-hydroxyacyl-CoA dehydrogenase / enoyl-CoA hydratase / 3-hydroxybutyryl-CoA epimerase: MJO58_23340.
  3-Hydroxy-5-methylhex-4-enoyl-CoA => 5-Methyl-3-oxo-4-hexenoyl-CoA. 3-Hydroxy-5-methylhex-4-enoyl-CoA + NAD+ <=> 5-Methyl-3-oxo-4-hexenoyl-CoA + NADH + H+ (R08094, EC 1.1.1.35). Catalysed by 3-hydroxyacyl-CoA dehydrogenase / enoyl-CoA hydratase / 3-hydroxybutyryl-CoA epimerase: MJO58_23340.
  5-Methyl-3-oxo-4-hexenoyl-CoA => 3-Methylcrotonyl-CoA. 5-Methyl-3-oxo-4-hexenoyl-CoA + CoA <=> 3-Methylcrotonyl-CoA + Acetyl-CoA (R08095, EC 2.3.1.16). Catalysed by acetyl-CoA acyltransferase: MJO58_06420, MJO58_09445, MJO58_21185, MJO58_23680, MJO58_24955, MJO58_25015.
  cis-2-Methyl-5-isopropylhexa-2,5-dienoyl-CoA => 3-Hydroxy-2,6-dimethyl-5-methylene-heptanoyl-CoA. cis-2-Methyl-5-isopropylhexa-2,5-dienoyl-CoA + H2O <=> 3-Hydroxy-2,6-dimethyl-5-methylene-heptanoyl-CoA (R06411, EC 4.2.1.17). Catalysed by enoyl-CoA hydratase: MJO58_11400, MJO58_19255, MJO58_21590; 3-hydroxyacyl-CoA dehydrogenase / enoyl-CoA hydratase / 3-hydroxybutyryl-CoA epimerase: MJO58_23340.
  trans-2-Methyl-5-isopropylhexa-2,5-dienoyl-CoA => 3-Hydroxy-2,6-dimethyl-5-methylene-heptanoyl-CoA. trans-2-Methyl-5-isopropylhexa-2,5-dienoyl-CoA + H2O <=> 3-Hydroxy-2,6-dimethyl-5-methylene-heptanoyl-CoA (R06412, EC 4.2.1.17). Catalysed by enoyl-CoA hydratase: MJO58_11400, MJO58_19255, MJO58_21590; 3-hydroxyacyl-CoA dehydrogenase / enoyl-CoA hydratase / 3-hydroxybutyryl-CoA epimerase: MJO58_23340.
  Links (R)-(+)-Citronellal and Citronellate. (R)-(+)-Citronellal + NAD+ + H2O <=> Citronellate + NADH + H+ (R08087, EC 1.2.1.-). Catalysed by citronellol/citronellal dehydrogenase: MJO58_06545, MJO58_07785.
  Links (S)-(-)-Citronellal and Citronellate. (S)-(-)-Citronellal + NAD+ + H2O <=> Citronellate + NADH + H+ (R08096, EC 1.2.1.-). Catalysed by citronellol/citronellal dehydrogenase: MJO58_06545, MJO58_07785.
  Links beta-Citronellol and (R)-(+)-Citronellal. beta-Citronellol + NAD+ <=> (R)-(+)-Citronellal + NADH + H+ (R10125, EC 1.1.1.-). Catalysed by citronellol/citronellal dehydrogenase: MJO58_06545, MJO58_07785.
  Links (-)-Citronellol and (S)-(-)-Citronellal. (-)-Citronellol + NAD+ <=> (S)-(-)-Citronellal + NADH + H+ (R10126, EC 1.1.1.-). Catalysed by citronellol/citronellal dehydrogenase: MJO58_06545, MJO58_07785.
